Organism: Bos taurus

Inferred computationally, by protein orthology, from the curated human pathway; names of forms and residue numbers follow that pathway's proteins.

Steps (the source gives no order):

(1) GAT1-3 mediate Na+/Cl- dependent GABA transport
Inputs: 2 Na+ [extracellular region] + GABA [extracellular region] + Cl- [extracellular region]
Outputs: 2 Na+ [cytosol] + Cl- [cytosol] + GABA [cytosol]
Catalysed by: SLC6A GABA transporters [plasma membrane], gamma-aminobutyric acid:sodium:chloride symporter activity
Where:
  GABA = gamma-aminobutyric acid zwitterion
  SLC6A GABA transporters = any of SLC6A1, SLC6A11, SLC6A13
References, PMID: 10973981, 17502375, 2387399, 7874447
Leads on, in another pathway, to: Loading of GABA into clathrin sculpted GABA transport vesicle lumen; Vesicular inhibitory amino acid transport

(2) SLC6A12 (BGT-1)-mediated uptake of GABA and betaine
Inputs: ligands of SLC6A12 (BGT-1) [extracellular region] + 3 Na+ [extracellular region] + 2 Cl- [extracellular region]
Outputs: 3 Na+ [cytosol] + 2 Cl- [cytosol] + ligands of SLC6A12 (BGT-1) [cytosol]
Catalysed by: A0A3Q1LJ84 [plasma membrane], amino acid transmembrane transporter activity
Where:
  ligands of SLC6A12 (BGT-1) = any of GABA, b-Ala, BET, DAB
  b-Ala = beta-alanine zwitterion
  BET = glycine betaine
  DAB = L-2,4-diaminobutyric acid
References, PMID: 7589472, 10358010
Leads on, in another pathway, to: Loading of GABA into clathrin sculpted GABA transport vesicle lumen

Genes (4): A0A3Q1LJ84, SLC6A1, SLC6A11, SLC6A13

Pathway: Reuptake of GABA
Reactome R-BTA-888593; GO: gamma-aminobutyric acid reuptake (GO:0051936)

Parent pathway: GABA synthesis, release, reuptake and degradation

References, PMID: 19924586